# Lipid metabolism > phytosterol biosynthesis > plant sterol pathway > sterol delta8-delta7 isomerase

Organism: Lonicera japonica
Source: MapMan bin assignment (PLAZA 5.0)

Genes assigned to this bin (1):
- Lj1A1122T48

Identifier: 5.5.1.4
Parent bin: Lipid metabolism > phytosterol biosynthesis > plant sterol pathway
